Organism: Solanum lycopersicum
Source: MapMan bin assignment (MapMan store resource 539)

Genes assigned to this bin (2):
- LOC101259925 (probable LRR receptor-like serine/threonine-protein kinase At2g16250)
- LOC101267167 (probable LRR receptor-like serine/threonine-protein kinase At2g16250)

MapMan bin: Protein modification > phosphorylation > TKL protein kinase superfamily > protein kinase (LRR-XIV)
Identifier: 18.4.1.14
Parent bin: Protein modification > phosphorylation > TKL protein kinase superfamily
